One subsystem of 2682456.3 (emmamglass/ProbioticsAndWomensHealth), a genome-scale metabolic model of Veillonella nakazawae: 4 reactions and 4 genes.
The model file names no subsystems; reactions are grouped by the subsystem or pathway that their identifiers have in BiGG, VMH, KEGG or MetaCyc, so a group may be only a fragment of its pathway.
Identifiers like vdn:NCTC11831_00130 are KEGG genes, often of other species, which seem to stand in for this genome's matching genes.

reaction | equation | compartment | EC | gene rule | PMID
GLUTAMIDOTRANS-RXN | phosphoribulosylformimino-AICAR-phosphate + L-Glutamine → D-erythro-imidazol-glycerol-phosphate + AICAR + L-Glutamate + H+ | cytosol | 2.4.2.-, 4.1.3.-, 4.3.2.10 | vdn:NCTC11831_00130 | -
5-Formiminotetrahydrofolate:L-glutamate N-formiminotransferase | 5-Formiminotetrahydrofolate + L-Glutamate ⇌ N-Formimino-L-glutamate + Tetrahydrofolate | cytosol | 2.1.2.5 | mgin:FRZ54_10445 | -
HISTIDPHOS-RXN | L-histidinol-phosphate + H2O → L-Histidinol + Phosphate | cytosol | 3.1.3.15 | vdn:NCTC11831_00119 | -
Imidazole acetaldehyde:NAD+ oxidoreductase | Imidazole acetaldehyde + H2O + NAD ⇌ 4-Imidazoleacetate + NADH + 2 H+ | cytosol | 1.2.1.3 | vdn:NCTC11831_01493 | -

Genes: vdn:NCTC11831_00130, vdn:NCTC11831_00119, mgin:FRZ54_10445, vdn:NCTC11831_01493

Subsystem: Histidine metabolism